# Protein modification > phosphorylation > CAMK protein kinase superfamily > SNF1-related SnRK1 kinase complex > regulatory subunit beta

Organism: Zea mays
Source: MapMan bin assignment (MapMan store resource 537)

Genes assigned to this bin (5):
- LOC100283166 (SNF1-related protein kinase regulatory subunit beta-1)
- LOC103633589 (SNF1-related protein kinase regulatory subunit beta-1)
- LOC103634586 (SNF1-related protein kinase regulatory subunit beta-1)
- LOC100285804 (SNF1-related protein kinase regulatory subunit beta-1)
- LOC100283783 (SNF1-related protein kinase regulatory subunit beta-2)

Identifier: 18.4.5.1.2
Parent bin: Protein modification > phosphorylation > CAMK protein kinase superfamily > SNF1-related SnRK1 kinase complex
